Organism: Beggiatoa leptomitoformis. Proteins placed by automatic annotation (unreviewed entries).

Member: anhydro-N-acetylmuramic acid kinase (EC 2.7.1.170). Genes: anmK (BLE401_07865, A0A2N9YE52)
  1,6-anhydro-N-acetyl-beta-muramate + ATP + H2O = N-acetyl-D-muramate 6-phosphate + ADP + H(+) [RHEA:24952]
Member: UDP-N-acetylmuramate L-alanyl-gamma-D-glutamyl-meso-2,6-diaminoheptanedioate ligase (EC 6.3.2.45). Genes: mpl (BLE401_13115, A0A2N9YG86)
  UDP-N-acetyl-alpha-D-muramate + L-alanyl-gamma-D-glutamyl-meso-2,6-diaminopimelate + ATP = UDP-N-acetyl-alpha-D-muramoyl-L-alanyl-gamma-D-glutamyl-meso-2,6-diaminopimelate + ADP + phosphate + H(+) [RHEA:29563]
Other members. Genes: nagZ (BLE401_00295, A0A2N9YA00)

Pathway: peptidoglycan recycling (cell wall biogenesis) in Beggiatoa leptomitoformis.
